One subsystem of Oceanobacillus_SEED_model (itsamit/GCM), a genome-scale metabolic model of Oceanobacillus sp. 143: 19 reactions and 29 genes.
The model file names no subsystems; reactions are grouped by the subsystem or pathway that their identifiers have in BiGG, VMH, KEGG or MetaCyc, so a group may be only a fragment of its pathway.

- ATP + Shikimate <-> ADP + H+ + 3-phosphoshikimate in the cytosol_0. ATP:shikimate 3-phosphotransferase (EC 2.7.1.71), encoded by fig|6666666.1000604.peg.4544.
- 3-phosphoshikimate + Phosphoenolpyruvate -> 5-O--1-Carboxyvinyl-3-phosphoshikimate + Phosphate in the cytosol_0. Phosphoenolpyruvate 3 phosphoshikimate 5 O 1 carboxyvinyl transferase (EC 2.5.1.19), encoded by unknown gene.
- 5-O--1-Carboxyvinyl-3-phosphoshikimate -> Phosphate + Chorismate in the cytosol_0. 5 O 1 Carboxyvinyl 3 phosphoshikimate phosphate lyase chorismate forming (EC 4.2.3.5), encoded by fig|6666666.1000604.peg.3396.
- L-Glutamine + Chorismate -> Pyruvate + L-Glutamate + H+ + Anthranilate in the cytosol_0. Chorismate pyruvate-lyase (amino-accepting) (EC 4.1.3.27), encoded by (fig|6666666.1000604.peg.744 and fig|6666666.1000604.peg.745) or fig|6666666.1000604.peg.5018 or fig|6666666.1000604.peg.5017.
- Anthranilate + PRPP -> PPi + H+ + N-5-phosphoribosyl-anthranilate in the cytosol_0. N 5 Phospho D ribosylanthranilate pyrophosphate phosphoribosyl transferase (EC 2.4.2.18), encoded by fig|6666666.1000604.peg.742 or fig|6666666.1000604.peg.743.
- N-5-phosphoribosyl-anthranilate <-> 1-(2-carboxyphenylamino)-1-deoxyribulose in the cytosol_0. N-(5-Phospho-beta-D-ribosyl)anthranilate ketol-isomerase (EC 5.3.1.24), encoded by fig|6666666.1000604.peg.739.
- H+ + 1-(2-carboxyphenylamino)-1-deoxyribulose -> H2O + CO2 + Indoleglycerol in the cytosol_0. 1 2 Carboxyphenylamino 1 deoxy D ribulose 5 phosphate carboxy lyasecyclizing (EC 4.1.1.48), encoded by fig|6666666.1000604.peg.740 or fig|6666666.1000604.peg.741.
- Indoleglycerol <-> Glyceraldehyde3-phosphate + indol in the cytosol_0. 1S 2R 1 C indol 3 ylglycerol 3 phosphate D glyceraldehyde 3 phosphate lyase (EC 4.1.2.8, 4.2.1.20), encoded by ((fig|6666666.1000604.peg.6157 or fig|6666666.1000604.peg.737 or fig|6666666.1000604.peg.738) and fig|6666666.1000604.peg.736) or fig|6666666.1000604.peg.3869.
- L-Serine + indol -> H2O + L-Tryptophan in the cytosol_0. L serine hydro lyase adding indole L tryptophan forming (EC 4.2.1.122, 4.2.1.20), encoded by ((fig|6666666.1000604.peg.737 or fig|6666666.1000604.peg.6157 or fig|6666666.1000604.peg.738) and fig|6666666.1000604.peg.736) or fig|6666666.1000604.peg.3869.
- Chorismate -> Prephenate in the cytosol_0. Chorismate pyruvatemutase (EC 5.4.99.5), encoded by fig|6666666.1000604.peg.3391.
- NAD + Prephenate -> NADH + CO2 + p-hydroxyphenylpyruvate in the cytosol_0. Prephenate:NAD+ oxidoreductase(decarboxylating) (EC 1.3.1.12), encoded by fig|6666666.1000604.peg.3390 or fig|6666666.1000604.peg.3389.
- NADP + Prephenate -> NADPH + CO2 + p-hydroxyphenylpyruvate in the cytosol_0. Prephenate:NADP+ oxidoreductase(decarboxylating) (EC 1.3.1.13), encoded by fig|6666666.1000604.peg.3389 or fig|6666666.1000604.peg.3390.
- H+ + Prephenate -> H2O + CO2 + Phenylpyruvate in the cytosol_0. prephenate hydro lyase decarboxylating phenylpyruvate forming (EC 4.2.1.51, 4.2.1.91), encoded by fig|6666666.1000604.peg.3832 or fig|6666666.1000604.peg.3831.
- Oxaloacetate + Pretyrosine <-> L-Aspartate + Prephenate in the cytosol_0. L arogenate 2 oxoglutarate aminotransferase (EC 2.6.1.57, 2.6.1.78), encoded by fig|6666666.1000604.peg.4212 or fig|6666666.1000604.peg.641.
- NH3 + Chorismate -> H2O + Pyruvate + H+ + Anthranilate in the cytosol_0. chorismate pyruvate lyase amino accepting anthranilate forming (EC 4.1.3.27), encoded by (fig|6666666.1000604.peg.744 and fig|6666666.1000604.peg.745) or fig|6666666.1000604.peg.5018 or fig|6666666.1000604.peg.5017.
- NADP + Shikimate <-> NADPH + H+ + 3-Dehydroshikimate in the cytosol_0. Shikimate NADP plus 3 oxidoreductase (EC 1.1.1.25, 1.1.1.282), encoded by fig|6666666.1000604.peg.3711.
- H2O + Phosphoenolpyruvate + D-Erythrose4-phosphate -> Phosphate + DAHP in the cytosol_0. Phosphoenolpyruvate D erythrose 4 phosphate C 1 carboxyvinyltransferase phosphate hydrolysing 2 carboxy 2 oxoethyl forming (EC 2.5.1.54, 4.1.2.15), encoded by (fig|6666666.1000604.peg.4092 or fig|6666666.1000604.peg.4091) and unknown genes.
- DAHP -> Phosphate + 5-Dehydroquinate in the cytosol_0. 2 Dehydro 3 deoxy D arabino heptonate 7 phosphate phosphate lyase cyclyzing (EC 4.2.3.4), encoded by fig|6666666.1000604.peg.3394 or fig|6666666.1000604.peg.3393.
- 5-Dehydroquinate -> H2O + 3-Dehydroshikimate in the cytosol_0. 3-Dehydroquinate hydro-lyase (EC 4.2.1.10), encoded by fig|6666666.1000604.peg.545.

Genes: fig|6666666.1000604.peg.6157, fig|6666666.1000604.peg.737, fig|6666666.1000604.peg.738, fig|6666666.1000604.peg.736, fig|6666666.1000604.peg.3869, fig|6666666.1000604.peg.4544, fig|6666666.1000604.peg.3390, fig|6666666.1000604.peg.3389, fig|6666666.1000604.peg.3394, fig|6666666.1000604.peg.3393, fig|6666666.1000604.peg.744, fig|6666666.1000604.peg.745, fig|6666666.1000604.peg.5018, fig|6666666.1000604.peg.5017, fig|6666666.1000604.peg.3391, fig|6666666.1000604.peg.3711, fig|6666666.1000604.peg.3832, fig|6666666.1000604.peg.3831, fig|6666666.1000604.peg.3396, fig|6666666.1000604.peg.4212, fig|6666666.1000604.peg.641, fig|6666666.1000604.peg.739, fig|6666666.1000604.peg.742, fig|6666666.1000604.peg.743, fig|6666666.1000604.peg.545, fig|6666666.1000604.peg.4092, fig|6666666.1000604.peg.4091, fig|6666666.1000604.peg.740, fig|6666666.1000604.peg.741

Subsystem: Phenylalanine, tyrosine and tryptophan biosynthesis